MapMan bin: Photosynthesis > photophosphorylation > chlororespiration > NADH dehydrogenase-like (NDH) complex > subcomplex B > component PnsB3/NDF4
Species: Aquilegia oxysepala
Database: MapMan bin assignment (PLAZA 5.0)
Identifier: 1.1.8.1.3.3
Parent bin: Photosynthesis > photophosphorylation > chlororespiration > NADH dehydrogenase-like (NDH) complex > subcomplex B

Genes assigned to this bin (1):
- Aqoxy7G01502
